Organism: Mus musculus (translated from human by orthology)
Evidence: text mining, prediction, high-throughput screens or automatic expansion of pathway diagrams; not curated as such by hand

Text-mined or predicted regulation:
Transcription factors without a cited paper, each regulates transcription of [this gene product]: Cebpa, Ctcf, E2f1, Egr1, Ets1, Fos, Foxa1, Gata2, Gata3, Spi1, Stat1, Tfap2c [PAZAR, DoRothEA confidence D]

Target: Fam13b
Identifier: Q8K2H3
Protein name: Protein FAM13B